Organism: Olivibacter domesticus. Proteins placed by automatic annotation (unreviewed entries).

Sub-pathway: 5-aminolevulinate from L-glutamyl-tRNA(Glu)
Step 1 of 2: glutamyl-tRNA reductase (EC 1.2.1.70). Genes: hemA (SAMN05661044_04839, A0A1H7XCD4)
  (S)-4-amino-5-oxopentanoate + tRNA(Glu) + NADP(+) = L-glutamyl-tRNA(Glu) + NADPH + H(+) [RHEA:12344]
Step 2 of 2: glutamate-1-semialdehyde 2,1-aminomutase (EC 5.4.3.8). Genes: hemL (SAMN05661044_04842, A0A1H7XEK4)
  (S)-4-amino-5-oxopentanoate = 5-aminolevulinate [RHEA:14265]

Sub-pathway: coproporphyrinogen-III from 5-aminolevulinate
Step 1 of 4: porphobilinogen synthase (EC 4.2.1.24). Genes: SAMN05661044_04841 (A0A1H7XD27)
  2 5-aminolevulinate = porphobilinogen + 2 H2O + H(+) [RHEA:24064]
Step 4 of 4: uroporphyrinogen decarboxylase (EC 4.1.1.37). Genes: hemE (SAMN05661044_04846, A0A1H7XCZ1)
  uroporphyrinogen III + 4 H(+) = coproporphyrinogen III + 4 CO2 [RHEA:19865]

Sub-pathway: protoporphyrin-IX from protoporphyrinogen-IX
Step 1 of 1. Genes: SAMN05661044_04847 (A0A1H7XD70)
  protoporphyrinogen IX + 3 A = protoporphyrin IX + 3 AH2 [RHEA:62000]

Pathway: protoporphyrin-IX biosynthesis (porphyrin-containing compound metabolism) in Olivibacter domesticus.
